One subsystem of EMBL GEMs Pseudovibrio hongkongensis UST20140214 015B, a genome-scale metabolic model of Pseudovibrio hongkongensis UST20140214 015B: 3 reactions and 2 genes.
The model file names no subsystems; reactions are grouped by the subsystem or pathway that their identifiers have in BiGG, VMH, KEGG or MetaCyc, so a group may be only a fragment of its pathway.

- Acetyl-CoA + H2O + 2,3,4,5-Tetrahydrodipicolinate -> CoA + N-Acetyl-L-2-amino-6-oxopimelate in the cytosol. L-2,3,4,5-tetrahydrodipicolinate N2-acetyltransferase (EC 2.3.1.89), encoded by WP_068313170.1.
- L-Glutamate + N-Acetyl-L-2-amino-6-oxopimelate <-> 2-Oxoglutarate + N6-Acetyl-LL-2,6-diaminoheptanedioate in the cytosol. E N-acetyl-L,L-diaminopimelate aminotransferase (EC 2.6.1.-), encoded by WP_068318818.1.
- H2O + N6-Acetyl-LL-2,6-diaminoheptanedioate <-> LL-2,6-Diaminoheptanedioate + Acetate in the cytosol. N-acetyl-L,L-diaminopimelate deacetylase (EC 3.5.1.47), no gene assigned.

Genes: WP_068318818.1, WP_068313170.1

Subsystem: Lysine biosynthesis